Organism: Gallaecimonas xiamenensis 3-C-1. Proteins placed by automatic annotation (unreviewed entries).

Other members. Genes: B3C1_10797 (K2JPC1)

Pathway: L-arabinan degradation (glycan metabolism) in Gallaecimonas xiamenensis 3-C-1.
